Organism: Setaria italica
Source: SetariaCyc table of 20230103 (computationally predicted pathway/genome database)

Reaction steps:
1. L-arginine + H+ => agmatine + CO2 (EC 4.1.1.19; location: periplasm (sensu Gram-negative Bacteria), cytosol)
   enzyme: arginine decarboxylase, biosynthetic, encoded by Seita.9G012500, Seita.1G244900, Seita.4G021300
2. H2O + agmatine => ammonium + N-carbamoylputrescine (EC 3.5.3.12)
   enzyme: agmatine deaminase, encoded by Seita.7G129300
3. 2 H+ + N-carbamoylputrescine + H2O => putrescine + CO2 + ammonium (EC 3.5.1.53)
   enzyme: N-carbamoylputrescine amidohydrolase, encoded by Seita.1G181300, Seita.1G181500
4. H2O + L-arginine => urea + L-ornithine (EC 3.5.3.1)
   enzyme: arginase, encoded by Seita.7G007900
5. L-ornithine + H+ => putrescine + CO2 (EC 4.1.1.17)
   enzyme: ornithine decarboxylase, encoded by Seita.2G293500, Seita.2G293400
6. S-adenosyl-L-methionine + H+ => S-adenosyl 3-(methylsulfanyl)propylamine + CO2 (EC 4.1.1.50)
   enzyme: S-adenosylmethionine decarboxylase, encoded by Seita.1G229400, Seita.7G154200, Seita.3G057000, Seita.2G210300
7. putrescine + S-adenosyl 3-(methylsulfanyl)propylamine => H+ + spermidine + S-methyl-5'-thioadenosine (EC 2.5.1.16)
   enzyme: spermidine synthase, encoded by Seita.1G014500, Seita.7G067000, Seita.2G111000
8. spermidine + S-adenosyl 3-(methylsulfanyl)propylamine => H+ + spermine + S-methyl-5'-thioadenosine (EC 2.5.1.22)
   enzyme: spermine synthase, encoded by Seita.1G022800, Seita.1G014500, Seita.7G067000, Seita.4G168600

Genes (18): Seita.9G012500, Seita.1G244900, Seita.4G021300, Seita.7G129300, Seita.1G181300, Seita.1G181500, Seita.7G007900, Seita.2G293500, Seita.2G293400, Seita.1G229400, Seita.7G154200, Seita.3G057000, Seita.2G210300, Seita.1G014500, Seita.7G067000, Seita.2G111000, Seita.1G022800, Seita.4G168600

The pathway described above is: superpathway of polyamine biosynthesis II

Identifier: POLYAMINSYN3-PWY
Synonyms: polyamn
Pathway class: Amide, Amidine, Amine, and Polyamine Biosynthesis
Sub-pathways: spermidine biosynthesis I; putrescine biosynthesis III; putrescine biosynthesis II
Evidence in the reference record: computational

Summary (from the reference record of this pathway):
The polyamines (the most common of which are putrescine, spermidine, and spermine) are a group of positively charged organic polycations that are involved in many biological processes, including binding to nucleic acids, stabilizing membranes, and stimulating several enzymes [PMID 3157043, 4873311, 1409623, 2185470]. While it is clear that polyamines are essential for normal cell growth, we still do not fully understand their specific molecular functions in vivo [PMID 3157043]. putrescine and spermidine are found in all life forms, and spermine is found mostly in eukaryotes. In plants, the biosynthesis of polyamines proceeds through N-carbamoylputrescine. The enzyme involved in reaction from N-carbamoylputrescine to putrescine has recently been described [PMID 12435743].
